Pathway: Ribosome - Desulfoferula mesophila
KEGG pathway dmp03010
Organism: Desulfoferula mesophila (Prokaryotes > Bacteria > Thermodesulfobacteriota > Desulfoferula)
Projected from a reference pathway through KEGG orthologs, so not all of it need apply to this organism.
Class: Genetic Information Processing > Translation

Genes:
* FAK_r00010: 16S ribosomal RNA [K01977]
* FAK_r00020: 23S ribosomal RNA [K01980]
* FAK_r00030: 5S ribosomal RNA [K01985]
* rpsA (FAK_27620): 30S ribosomal protein S1 [K02945]
* rpsB (FAK_33070): 30S ribosomal protein S2 [K02967]
* rpsC (FAK_36030): 30S ribosomal protein S3 [K02982]
* rpsD (FAK_35840): 30S ribosomal protein S4 [K02986]
* rpsE (FAK_35920): 30S ribosomal protein S5 [K02988]
* FAK_19280: hypothetical protein [K02990]
* rpsG (FAK_36130): 30S ribosomal protein S7 [K02992]
* rpsH (FAK_35950): 30S ribosomal protein S8 [K02994]
* rpsI (FAK_33540): 30S ribosomal protein S9 [K02996]
* rpsJ (FAK_36100): 30S ribosomal protein S10 [K02946]
* rpsK (FAK_35850): 30S ribosomal protein S11 [K02948]
* rpsL (FAK_36140): 30S ribosomal protein S12 [K02950]
* rpsM (FAK_35860): 30S ribosomal protein S13 [K02952]
* rpsZ (FAK_35960): 30S ribosomal protein S14 type Z [K02954]
* FAK_10710: 30S ribosomal protein S15 [K02956]
* rpsP (FAK_13970): 30S ribosomal protein S16 [K02959]
* rpsQ (FAK_36000): 30S ribosomal protein S17 [K02961]
* FAK_19270: hypothetical protein [K02963]
* rpsS (FAK_36050): 30S ribosomal protein S19 [K02965]
* rpsT (FAK_28350): 30S ribosomal protein S20 [K02968]
* FAK_24460: hypothetical protein [K02970]
* rplA (FAK_36190): 50S ribosomal protein L1 [K02863]
* rplB (FAK_36060): 50S ribosomal protein L2 [K02886]
* rplC (FAK_36090): 50S ribosomal protein L3 [K02906]
* rplD (FAK_36080): 50S ribosomal protein L4 [K02926]
* rplE (FAK_35970): 50S ribosomal protein L5 [K02931]
* rplF (FAK_35940): 50S ribosomal protein L6 [K02933]
* FAK_19250: hypothetical protein [K02939]
* rplJ (FAK_36180): 50S ribosomal protein L10 [K02864]
* rplK (FAK_36200): 50S ribosomal protein L11 [K02867]
* rplL (FAK_36170): 50S ribosomal protein L7/L12 [K02935]
* rplM (FAK_33530): 50S ribosomal protein L13 [K02871]
* rplN (FAK_35990): 50S ribosomal protein L14 [K02874]
* rplO (FAK_35900): 50S ribosomal protein L15 [K02876]
* FAK_36020: 50S ribosomal protein L16 [K02878]
* FAK_35820: hypothetical protein [K02879]
* rplR (FAK_35930): 50S ribosomal protein L18 [K02881]
* rplS (FAK_14010): 50S ribosomal protein L19 [K02884]
* rplT (FAK_33640): 50S ribosomal protein L20 [K02887]
* rplU (FAK_25760): 50S ribosomal protein L21 [K02888]
* rplV (FAK_36040): 50S ribosomal protein L22 [K02890]
* rplW (FAK_36070): 50S ribosomal protein L23 [K02892]
* rplX (FAK_35980): 50S ribosomal protein L24 [K02895]
* rplY (FAK_34900): 50S ribosomal protein L25 [K02897]
* rpmA (FAK_25770): 50S ribosomal protein L27 [K02899]
* rpmB (FAK_21410): 50S ribosomal protein L28 [K02902]
* rpmC (FAK_36010): 50S ribosomal protein L29 [K02904]
* rpmD (FAK_35910): 50S ribosomal protein L30 [K02907]
* FAK_34970: hypothetical protein [K02909]
* rpmF (FAK_25700): 50S ribosomal protein L32 [K02911]
* rpmG (FAK_36230): 50S ribosomal protein L33 [K02913]
* rpmI (FAK_33630): 50S ribosomal protein L35 [K02916]
